A KEGG organism pathway
Organism: Thermomonas brevis (Prokaryotes > Bacteria > other Gammaproteobacteria > Thermomonas)
Derived from the reference map by orthology, which does not show that the pathway is active here.

Reactions
  UDP-N-acetyl-alpha-D-glucosamine => UDP-N-acetyl-3-(1-carboxyvinyl)-D-glucosamine. Phosphoenolpyruvate + UDP-N-acetyl-alpha-D-glucosamine <=> UDP-N-acetyl-3-(1-carboxyvinyl)-D-glucosamine + Orthophosphate (R00660, EC 2.5.1.7). Catalysed by UDP-N-acetylglucosamine 1-carboxyvinyltransferase: murA (H9L17_05015).
  UDP-N-acetyl-3-(1-carboxyvinyl)-D-glucosamine => UDP-N-acetylmuramate. UDP-N-acetylmuramate + NAD+ <=> UDP-N-acetyl-3-(1-carboxyvinyl)-D-glucosamine + NADH + H+ (R03191, EC 1.3.1.98). Catalysed by UDP-N-acetylmuramate dehydrogenase: murB (H9L17_02675).
  UDP-N-acetylmuramate => UDP-N-acetylmuramoyl-L-alanine. ATP + UDP-N-acetylmuramate + L-Alanine <=> ADP + Orthophosphate + UDP-N-acetylmuramoyl-L-alanine (R03193, EC 6.3.2.8). Catalysed by UDP-N-acetylmuramate--alanine ligase: H9L17_10710.
  UDP-N-acetylmuramoyl-L-alanyl-gamma-D-glutamyl-L-lysine + D-Alanyl-D-alanine => UDPMurNAc(oyl-L-Ala-D-gamma-Glu-L-Lys-D-Ala-D-Ala). ATP + UDP-N-acetylmuramoyl-L-alanyl-gamma-D-glutamyl-L-lysine + D-Alanyl-D-alanine <=> ADP + Orthophosphate + UDPMurNAc(oyl-L-Ala-D-gamma-Glu-L-Lys-D-Ala-D-Ala) (R04573, EC 6.3.2.10). Catalysed by UDP-N-acetylmuramoyl-tripeptide--D-alanyl-D-alanine ligase: H9L17_10690.
  UDPMurNAc(oyl-L-Ala-D-gamma-Glu-L-Lys-D-Ala-D-Ala) + di-trans,poly-cis-Undecaprenyl phosphate => MurAc(oyl-L-Ala-D-gamma-Glu-L-Lys-D-Ala-D-Ala)-diphospho-undecaprenol. UDPMurNAc(oyl-L-Ala-D-gamma-Glu-L-Lys-D-Ala-D-Ala) + di-trans,poly-cis-Undecaprenyl phosphate <=> UMP + MurAc(oyl-L-Ala-D-gamma-Glu-L-Lys-D-Ala-D-Ala)-diphospho-undecaprenol (R05629, EC 2.7.8.13). Catalysed by phospho-N-acetylmuramoyl-pentapeptide-transferase: H9L17_10695.
  MurAc(oyl-L-Ala-D-gamma-Glu-L-Lys-D-Ala-D-Ala)-diphospho-undecaprenol => Undecaprenyl-diphospho-N-acetylmuramoyl-(N-acetylglucosamine)-L-alanyl-gamma-D-glutamyl-L-lysyl-D-alanyl-D-alanine. MurAc(oyl-L-Ala-D-gamma-Glu-L-Lys-D-Ala-D-Ala)-diphospho-undecaprenol + UDP-N-acetyl-alpha-D-glucosamine <=> Undecaprenyl-diphospho-N-acetylmuramoyl-(N-acetylglucosamine)-L-alanyl-gamma-D-glutamyl-L-lysyl-D-alanyl-D-alanine + UDP (R05662, EC 2.4.1.227). Catalysed by UDP-N-acetylglucosamine--N-acetylmuramyl-(pentapeptide) pyrophosphoryl-undecaprenol N-acetylglucosamine transferase: murG (H9L17_10705).
  UDP-N-acetylmuramoyl-L-alanyl-D-glutamate => UDP-N-acetylmuramoyl-L-alanyl-gamma-D-glutamyl-meso-2,6-diaminopimelate. ATP + UDP-N-acetylmuramoyl-L-alanyl-D-glutamate + meso-2,6-Diaminoheptanedioate <=> ADP + Orthophosphate + UDP-N-acetylmuramoyl-L-alanyl-gamma-D-glutamyl-meso-2,6-diaminopimelate (R02788, EC 6.3.2.13). Catalysed by UDP-N-acetylmuramoyl-L-alanyl-D-glutamate--2,6-diaminopimelate ligase: H9L17_10685.
  UDP-N-acetylmuramoyl-L-alanyl-gamma-D-glutamyl-meso-2,6-diaminopimelate + D-Alanyl-D-alanine => UDP-N-acetylmuramoyl-L-alanyl-D-glutamyl-6-carboxy-L-lysyl-D-alanyl-D-alanine. ATP + UDP-N-acetylmuramoyl-L-alanyl-gamma-D-glutamyl-meso-2,6-diaminopimelate + D-Alanyl-D-alanine <=> ADP + Orthophosphate + UDP-N-acetylmuramoyl-L-alanyl-D-glutamyl-6-carboxy-L-lysyl-D-alanyl-D-alanine (R04617, EC 6.3.2.10). Catalysed by UDP-N-acetylmuramoyl-tripeptide--D-alanyl-D-alanine ligase: H9L17_10690.
  UDP-N-acetylmuramoyl-L-alanyl-D-glutamyl-6-carboxy-L-lysyl-D-alanyl-D-alanine + di-trans,poly-cis-Undecaprenyl phosphate => Undecaprenyl-diphospho-N-acetylmuramoyl-L-alanyl-D-glutamyl-meso-2,6-diaminopimeloyl-D-alanyl-D-alanine. UDP-N-acetylmuramoyl-L-alanyl-D-glutamyl-6-carboxy-L-lysyl-D-alanyl-D-alanine + di-trans,poly-cis-Undecaprenyl phosphate <=> UMP + Undecaprenyl-diphospho-N-acetylmuramoyl-L-alanyl-D-glutamyl-meso-2,6-diaminopimeloyl-D-alanyl-D-alanine (R05630, EC 2.7.8.13). Catalysed by phospho-N-acetylmuramoyl-pentapeptide-transferase: H9L17_10695.
  Undecaprenyl-diphospho-N-acetylmuramoyl-L-alanyl-D-glutamyl-meso-2,6-diaminopimeloyl-D-alanyl-D-alanine => Undecaprenyl-diphospho-N-acetylmuramoyl-(N-acetylglucosamine)-L-alanyl-D-glutamyl-meso-2,6-diaminopimeloyl-D-alanyl-D-alanine. Undecaprenyl-diphospho-N-acetylmuramoyl-L-alanyl-D-glutamyl-meso-2,6-diaminopimeloyl-D-alanyl-D-alanine + UDP-N-acetyl-alpha-D-glucosamine <=> Undecaprenyl-diphospho-N-acetylmuramoyl-(N-acetylglucosamine)-L-alanyl-D-glutamyl-meso-2,6-diaminopimeloyl-D-alanyl-D-alanine + UDP (R05032, EC 2.4.1.227). Catalysed by UDP-N-acetylglucosamine--N-acetylmuramyl-(pentapeptide) pyrophosphoryl-undecaprenol N-acetylglucosamine transferase: murG.
  UDP-N-acetylmuramoyl-L-alanine => UDP-N-acetyl-alpha-D-muramoyl-L-alanyl-L-glutamate. ATP + UDP-N-acetylmuramoyl-L-alanine + L-Glutamate <=> ADP + Orthophosphate + UDP-N-acetyl-alpha-D-muramoyl-L-alanyl-L-glutamate (R12272, EC 6.3.2.53). Catalysed by UDP-N-acetylmuramoyl-L-alanine---L-glutamate ligase: H9L17_12625.
  UDP-N-acetyl-alpha-D-muramoyl-L-alanyl-L-glutamate => UDP-N-acetylmuramoyl-L-alanyl-D-glutamate. ATP + UDP-N-acetyl-alpha-D-muramoyl-L-alanyl-L-glutamate + H2O <=> AMP + Diphosphate + UDP-N-acetylmuramoyl-L-alanyl-D-glutamate (R12271, EC 5.1.1.23). Catalysed by UDP-N-acetyl-alpha-D-muramoyl-L-alanyl-L-glutamate epimerase: H9L17_12620.
  UDP-N-acetyl-3-(1-carboxyvinyl)-D-glucosamine => UDP-N-acetylmuramate. UDP-N-acetylmuramate + NADP+ <=> UDP-N-acetyl-3-(1-carboxyvinyl)-D-glucosamine + NADPH + H+ (R03192, EC 1.3.1.98). Catalysed by UDP-N-acetylmuramate dehydrogenase: murB.
  D-Alanine <=> D-Alanyl-D-alanine. ATP + 2 D-Alanine <=> ADP + Orthophosphate + D-Alanyl-D-alanine (R01150, EC 6.3.2.4). Catalysed by D-alanine-D-alanine ligase: H9L17_10715.
  trans,trans-Farnesyl diphosphate => di-trans,poly-cis-Undecaprenyl diphosphate. trans,trans-Farnesyl diphosphate + 8 Isopentenyl diphosphate <=> di-trans,poly-cis-Undecaprenyl diphosphate + 8 Diphosphate (R06447, EC 2.5.1.31). Catalysed by undecaprenyl diphosphate synthase: uppS (H9L17_13070).
  di-trans,poly-cis-Undecaprenyl diphosphate => di-trans,poly-cis-Undecaprenyl phosphate. di-trans,poly-cis-Undecaprenyl diphosphate + H2O <=> di-trans,poly-cis-Undecaprenyl phosphate + Orthophosphate (R05627, EC 3.6.1.27). Catalysed by undecaprenyl-diphosphatase: H9L17_07495; undecaprenyl-diphosphatase: H9L17_01780.

Other genes on the map
  mtgA (H9L17_05290): monofunctional biosynthetic peptidoglycan transglycosylase [K03814; EC 2.4.99.28]
  H9L17_06200: penicillin-binding protein 1A [K05366; EC 2.4.99.28, 3.4.16.4]
  mrcB (H9L17_11550): penicillin-binding protein 1B [K05365; EC 2.4.99.28, 3.4.16.4]
  pbpC (H9L17_01565): penicillin-binding protein 1C [K05367; EC 2.4.99.28]
  mrdA (H9L17_09345): penicillin-binding protein 2 [K05515; EC 3.4.16.4]
  H9L17_10680: penicillin-binding protein 2 [K03587; EC 3.4.16.4]
  H9L17_09365: D-alanyl-D-alanine carboxypeptidase [K07258; EC 3.4.16.4]
  H9L17_13175: D-alanyl-D-alanine carboxypeptidase family protein [K07260; EC 3.4.17.14]

The pathway described above: Peptidoglycan biosynthesis - Thermomonas brevis
KEGG pathway tbv00550
Class: Metabolism > Glycan biosynthesis and metabolism

Peptidoglycan is a macromolecule made of long aminosugar strands cross-linked by short peptides. It forms the cell wall in bacteria surrounding the cytoplasmic membrane. The glycan strands are typically comprised of repeating N-acetylglucosamine (GlcNAc) and N-acetylmuramic acid (MurNAc) disaccharides. Each MurNAc is linked to a peptide of three to five amino acid residues. Disaccharide subunits are first assembled on the cytoplasmic side of the bacterial membrane on a polyisoprenoid anchor (lipid I and II). Polymerization of disaccharide subunits by transglycosylases and cross-linking of glycan strands by transpeptidases occur on the other side of the membrane. Bacterial cell wall biosynthesis inhibitors form a major class of antibiotics.
